Organism: Mus musculus (translated from human by orthology)

Regulation collected from pathway and interaction resources:
- Foxp3 (Forkhead box protein P3) regulates transcription of [this gene product] [HTRIdb; PMID 20554955]
- Binding partners, no direction known: Tex11 [HPRD, SPIKE; PMID 16189514, 17145710]

Target: Col20a1
Identifier: Q923P0
Protein name: Collagen alpha-1(XX) chain